A KEGG organism pathway
Organism: Pyrodictium abyssi (Prokaryotes > Archaea > Thermoproteota > Pyrodictium)
Genes are placed on KEGG's reference pathway by orthology. The organism may not use every step.

Reaction sequence 1 (genes listed for only part of it):
1) GTP => 2,5-Diamino-6-(5-phospho-D-ribosylamino)pyrimidin-4(3H)-one. Reaction R00425. No gene is listed for this step.
2) 2,5-Diamino-6-(5-phospho-D-ribosylamino)pyrimidin-4(3H)-one => 2,5-Diamino-6-(5-phospho-D-ribitylamino)pyrimidin-4(3H)-one. 2,5-Diamino-6-(5-phospho-D-ribosylamino)pyrimidin-4(3H)-one + NADH + H+ <=> 2,5-Diamino-6-(5-phospho-D-ribitylamino)pyrimidin-4(3H)-one + NAD+ (R09375, EC 1.1.1.302). Catalysed by 2,5-diamino-6-(ribosylamino)-4(3H)-pyrimidinone 5'-phosphate reductase: PABY_20340. Alternatively: 2,5-Diamino-6-(5-phospho-D-ribosylamino)pyrimidin-4(3H)-one + NADPH + H+ <=> 2,5-Diamino-6-(5-phospho-D-ribitylamino)pyrimidin-4(3H)-one + NADP+ (R09376, EC 1.1.1.302). Catalysed by 2,5-diamino-6-(ribosylamino)-4(3H)-pyrimidinone 5'-phosphate reductase: PABY_20340.
3) 2,5-Diamino-6-(5-phospho-D-ribitylamino)pyrimidin-4(3H)-one => 5-Amino-6-(5'-phospho-D-ribitylamino)uracil. Reaction R09377. No gene is listed for this step.
4) 5-Amino-6-(5'-phospho-D-ribitylamino)uracil => 5-Amino-6-(1-D-ribitylamino)uracil. Reaction R07280. No gene is listed for this step.
5) New starting compound: D-Ribulose 5-phosphate => L-3,4-Dihydroxybutan-2-one 4-phosphate. D-Ribulose 5-phosphate <=> L-3,4-Dihydroxybutan-2-one 4-phosphate + Formate (R07281, EC 4.1.99.12). Catalysed by 3,4-dihydroxy 2-butanone 4-phosphate synthase: PABY_20320.
6) 5-Amino-6-(1-D-ribitylamino)uracil + L-3,4-Dihydroxybutan-2-one 4-phosphate => 6,7-Dimethyl-8-(D-ribityl)lumazine. 5-Amino-6-(1-D-ribitylamino)uracil + L-3,4-Dihydroxybutan-2-one 4-phosphate <=> 6,7-Dimethyl-8-(D-ribityl)lumazine + 2 H2O + Orthophosphate (R04457, EC 2.5.1.78). Catalysed by 6,7-dimethyl-8-ribityllumazine synthase: ribH (PABY_20300).
7) 6,7-Dimethyl-8-(D-ribityl)lumazine => Riboflavin. 2 6,7-Dimethyl-8-(D-ribityl)lumazine <=> Riboflavin + 5-Amino-6-(1-D-ribitylamino)uracil (R00066, EC 2.5.1.9). Catalysed by riboflavin synthase: ribC (PABY_20310).
8) Riboflavin => FMN. Reaction R00549. No gene is listed for this step.
9) FMN => FAD. ATP + FMN <=> Diphosphate + FAD (R00161, EC 2.7.7.2). Catalysed by FAD synthetase: PABY_03570.

Further reactions:
  GTP => 2-Amino-5-formylamino-6-(5-phospho-D-ribosylamino)pyrimidin-4(3H)-one. GTP + 3 H2O <=> 2-Amino-5-formylamino-6-(5-phospho-D-ribosylamino)pyrimidin-4(3H)-one + 2 Orthophosphate (R07306, EC 3.5.4.29). Catalysed by GTP cyclohydrolase IIa: PABY_20330.
  Riboflavin => FMN. CTP + Riboflavin <=> CDP + FMN (R08574, EC 2.7.1.161). Catalysed by riboflavin kinase, archaea type: PABY_15050.
  Dimethylallyl phosphate + Reduced FMN => Prenylated FMNH2. Dimethylallyl phosphate + Reduced FMN <=> Prenylated FMNH2 + Orthophosphate (R11225, EC 2.5.1.129). Catalysed by flavin prenyltransferase: PABY_03380.
  Dimethylallyl diphosphate => Dimethylallyl phosphate. Dimethylallyl diphosphate + H2O <=> Dimethylallyl phosphate + Orthophosphate (R12896, EC 3.6.1.-). Catalysed by ADP-ribose diphosphatase: PABY_06600, PABY_14230.

The pathway described above: Riboflavin metabolism - Pyrodictium abyssi
KEGG pathway pabi00740
Class: Metabolism > Metabolism of cofactors and vitamins
